Organism: Linum usitatissimum
Source: PlantRegMap
Method: promoter scan with the factor's binding motif, no further support

Genes with the motif in their promoter (315):
Lus10000145.g, Lus10000250.g, Lus10000294.g, Lus10000303.g, Lus10000486.g, Lus10000597.g, Lus10000760.g, Lus10000774.g, Lus10000876.g, Lus10000909.g, Lus10000966.g, Lus10000975.g, Lus10000994.g, Lus10001276.g, Lus10001436.g, Lus10001458.g, Lus10001532.g, Lus10001608.g, Lus10001623.g, Lus10001832.g, Lus10002389.g, Lus10002754.g, Lus10003065.g, Lus10003099.g, Lus10003339.g,
Lus10003843.g, Lus10004269.g, Lus10004390.g, Lus10004395.g, Lus10004573.g, Lus10005055.g, Lus10005056.g, Lus10005204.g, Lus10005266.g, Lus10005329.g, Lus10005608.g, Lus10005750.g, Lus10005797.g, Lus10006159.g, Lus10006160.g, Lus10006194.g, Lus10006195.g, Lus10006332.g, Lus10006334.g, Lus10006454.g, Lus10006525.g, Lus10006550.g, Lus10006563.g, Lus10006589.g, Lus10006599.g,
Lus10006621.g, Lus10006694.g, Lus10006709.g, Lus10006821.g, Lus10006910.g, Lus10006982.g, Lus10007037.g, Lus10007313.g, Lus10007703.g, Lus10008046.g, Lus10008073.g, Lus10008157.g, Lus10008290.g, Lus10008291.g, Lus10008654.g, Lus10008712.g, Lus10008770.g, Lus10009130.g, Lus10009266.g, Lus10009366.g, Lus10009643.g, Lus10009729.g, Lus10009746.g, Lus10010181.g, Lus10010196.g,
Lus10010317.g, Lus10010338.g, Lus10010469.g, Lus10010737.g, Lus10010865.g, Lus10011109.g, Lus10011118.g, Lus10011383.g, Lus10011398.g, Lus10011552.g, Lus10011612.g, Lus10011631.g, Lus10011659.g, Lus10011751.g, Lus10011803.g, Lus10011918.g, Lus10012034.g, Lus10012264.g, Lus10012266.g, Lus10012552.g, Lus10012576.g, Lus10012583.g, Lus10012826.g, Lus10013026.g, Lus10013049.g,
Lus10013815.g, Lus10013919.g, Lus10013943.g, Lus10014001.g, Lus10014026.g, Lus10014134.g, Lus10014537.g, Lus10014650.g, Lus10014680.g, Lus10014694.g, Lus10014717.g, Lus10014795.g, Lus10014905.g, Lus10015104.g, Lus10015114.g, Lus10015206.g, Lus10015305.g, Lus10015329.g, Lus10015450.g, Lus10015570.g, Lus10015746.g, Lus10015793.g, Lus10016012.g, Lus10016037.g, Lus10016220.g,
Lus10016225.g, Lus10016367.g, Lus10016616.g, Lus10016789.g, Lus10016809.g, Lus10016864.g, Lus10017422.g, Lus10017634.g, Lus10017797.g, Lus10018075.g, Lus10018168.g, Lus10018169.g, Lus10018280.g, Lus10018518.g, Lus10019274.g, Lus10019953.g, Lus10019956.g, Lus10020006.g, Lus10020136.g, Lus10020595.g, Lus10020622.g, Lus10020707.g, Lus10020849.g, Lus10020916.g, Lus10020926.g,
Lus10021043.g, Lus10021390.g, Lus10021472.g, Lus10021473.g, Lus10021580.g, Lus10021649.g, Lus10021675.g, Lus10021698.g, Lus10021820.g, Lus10022101.g, Lus10022121.g, Lus10022127.g, Lus10022155.g, Lus10022172.g, Lus10022237.g, Lus10022242.g, Lus10022394.g, Lus10022495.g, Lus10022514.g, Lus10022570.g, Lus10022587.g, Lus10022642.g, Lus10022849.g, Lus10023125.g, Lus10023770.g,
Lus10024097.g, Lus10024170.g, Lus10024816.g, Lus10025417.g, Lus10025458.g, Lus10025721.g, Lus10025859.g, Lus10025998.g, Lus10026140.g, Lus10026141.g, Lus10026213.g, Lus10026722.g, Lus10026815.g, Lus10027017.g, Lus10027374.g, Lus10027445.g, Lus10027476.g, Lus10027521.g, Lus10027575.g, Lus10027648.g, Lus10027722.g, Lus10028206.g, Lus10028513.g, Lus10028514.g, Lus10028663.g,
Lus10028790.g, Lus10028843.g, Lus10028858.g, Lus10028884.g, Lus10028897.g, Lus10029082.g, Lus10029167.g, Lus10029262.g, Lus10029294.g, Lus10029322.g, Lus10029601.g, Lus10029692.g, Lus10030472.g, Lus10030587.g, Lus10030631.g, Lus10030665.g, Lus10030824.g, Lus10030931.g, Lus10031238.g, Lus10031276.g, Lus10031366.g, Lus10031371.g, Lus10031454.g, Lus10031652.g, Lus10031843.g,
Lus10031905.g, Lus10032146.g, Lus10032341.g, Lus10032399.g, Lus10032521.g, Lus10032658.g, Lus10032723.g, Lus10032831.g, Lus10032951.g, Lus10033389.g, Lus10033391.g, Lus10033407.g, Lus10033451.g, Lus10033452.g, Lus10033472.g, Lus10034024.g, Lus10034083.g, Lus10034096.g, Lus10034278.g, Lus10034514.g, Lus10034590.g, Lus10034665.g, Lus10034739.g, Lus10034796.g, Lus10034810.g,
Lus10034826.g, Lus10034873.g, Lus10035014.g, Lus10035042.g, Lus10035295.g, Lus10035370.g, Lus10035432.g, Lus10035851.g, Lus10036237.g, Lus10036443.g, Lus10036492.g, Lus10036533.g, Lus10036550.g, Lus10036602.g, Lus10036633.g, Lus10036634.g, Lus10036640.g, Lus10036971.g, Lus10037584.g, Lus10037585.g, Lus10038240.g, Lus10038484.g, Lus10038613.g, Lus10038640.g, Lus10038660.g,
Lus10038664.g, Lus10038924.g, Lus10039152.g, Lus10039231.g, Lus10039379.g, Lus10039473.g, Lus10039494.g, Lus10039553.g, Lus10039687.g, Lus10039736.g, Lus10040057.g, Lus10040115.g, Lus10040271.g, Lus10040588.g, Lus10040615.g, Lus10040632.g, Lus10040675.g, Lus10041031.g, Lus10041062.g, Lus10041064.g, Lus10041117.g, Lus10041395.g, Lus10041517.g, Lus10041622.g, Lus10041665.g,
Lus10041702.g, Lus10041707.g, Lus10041746.g, Lus10041816.g, Lus10041826.g, Lus10042012.g, Lus10042179.g, Lus10042260.g, Lus10042363.g, Lus10042572.g, Lus10042731.g, Lus10042829.g, Lus10043021.g, Lus10043309.g, Lus10043437.g

Regulon: Lus10029805.g targets
